MapMan bin: RNA processing > RNA modification > N6-threonylcarbamoylation > threonylcarbamoyl-AMP synthase (SUA5)
Species: Tarenaya hassleriana
Database: MapMan bin assignment (PLAZA 5.0)
Identifier: 16.5.2.1
Parent bin: RNA processing > RNA modification > N6-threonylcarbamoylation

Genes assigned to this bin (2):
- THA.LOC104821121
- THA.LOC104799500
